EMBL GEMs Micromonospora narathiwatensis DSM 45248: Reactions with no subsystem
Organism: Micromonospora narathiwatensis DSM 45248
23 reactions and 16 genes.

- Arsenate + Reduced thioredoxin => Arsenite + H2O + Oxidized thioredoxin in the cytosol. Arsenate reductase (thioredoxin) (EC 1.20.4.4), encoded by WP_091192391.1.
- 2 S-Adenosyl-L-methionine + Coproporphyrinogen III + 2 NADPH + 2 Ferredoxin (oxidized form 4:2) => 2 CO2 + 2 5'-Deoxyadenosine + 2 H+ + 2 L-Methionine + 2 NADP+ + Protoporphyrinogen IX + 2 Ferredoxin (reduced form 4:2) in the cytosol. Oxygen Independent coproporphyrinogen-III oxidase, encoded by WP_091193814.1.
- 0.000215957 10-Formyltetrahydrofolate + 0.497466 L-Alanine + 0.000215957 S-Adenosyl-L-methionine + 0.286451 L-Arginine + 0.233442 L-Asparagine + 0.233442 L-Aspartate + 52.4155 ATP + 0.00504062 Calcium + 0.00504062 Chloride + 0.000557809 CoA + 9.68419e-05 Co2+ + 0.129292 CTP + 0.000686609 Cu2+ + 0.0886878 L-Cysteine + 0.0253397 DATP + 0.0261638 DCTP + 0.0261638 DGTP + 0.0253397 DTTP + 0.000215957 FAD + 0.00650293 Fe2+ + 0.00756142 Fe3+ + 0.254849 L-Glutamine + 0.254849 L-Glutamate + 0.59329 Glycine + 0.208303 GTP + 47.0666 H2O + 0.0917461 L-Histidine + 0.281354 L-Isoleucine + 0.189029 Potassium + 0.436303 L-Leucine + 0.332324 L-Lysine + 0.148832 L-Methionine + 0.00840103 Magnesium + 0.000215957 5,10-Methylenetetrahydrofolate + 0.000669178 Mn2+ + 9.68419e-05 Menaquinol 8 + 0.00177318 NAD+ + 0.000432883 NADP+ + 0.179414 L-Phenylalanine + 0.214074 L-Proline + 0.000215957 Pyridoxal 5'-phosphate + 0.000215957 Riboflavin + 0.208977 L-Serine + 0.004201 Sulfate + 0.000215957 5,6,7,8-Tetrahydrofolate + 0.000215957 Thiamine diphosphate + 0.245675 L-Threonine + 0.0550478 L-Tryptophan + 0.133541 L-Tyrosine + 0.0968419 Undecaprenyl-diphospho-N-acetylmuramoyl-(N-acetylglucosamine)-L-ala-D-glu-meso-2,6-diaminopimeloyl-D-ala-D-ala + 0.139553 UTP + 0.409798 L-Valine + 0.000330231 Zinc => 52.2462 ADP + 52.2462 H+ + 52.242 Phosphate + 0.749462 Diphosphate in the cytosol. Biomass reaction, no gene assigned.
- L-Homocysteine + L-Serine => H2O + L Cystathionine in the cytosol. Cystathionine b synthase, no gene assigned.
- H2O + L Cystathionine => 2-Oxobutanoate + L-Cysteine + Ammonium in the cytosol. Cystathionine g lyase, encoded by WP_091190421.1.
- L-Cysteine + H+ + NADPH => L-Alanine + Hydrogen sulfide + NADP+ in the cytosol. Cysteine lyase (nadph), encoded by WP_091190565.1.
- (S)-3-Hydroxydodecanoyl-CoA <=> H2O + Trans Dodec 2 enoyl CoA in the cytosol. 3 hydroxyacyl CoA dehydratase  3 hydroxydodecanoyl CoA, encoded by WP_091200146.1.
- Acetoacetyl-CoA + H+ + NADH <=> NAD+ + S 3 Hydroxybutyryl CoA in the cytosol. 3 hydroxyacyl CoA dehydrogenase  acetoacetyl CoA, encoded by WP_091197466.1.
- S 3 Hydroxybutyryl CoA <=> Crotonoyl-CoA + H2O in the cytosol. 3 hydroxyacyl CoA dehydratase  3 hydroxybutanoyl CoA, encoded by WP_091200146.1.
- (S)-2-Acetolactate + H+ + NADPH => (R)-2,3-Dihydroxy-3-methylbutanoate + NADP+ in the cytosol. Acetohydroxy acid isomeroreductase (EC 1.1.1.86), encoded by WP_091190316.1.
- 3-Oxohexanoyl-CoA + CoA => Acetyl-CoA + Butanoyl-CoA in the cytosol. 3-ketoacyl-CoA thiolase (EC 2.3.1.9), encoded by WP_091199505.1 or WP_091200101.1.
- Acetoacetyl-CoA + Acetyl-CoA + H2O => CoA + H+ + Hydroxymethylglutaryl CoA in the cytosol. Hydroxymethylglutaryl CoA synthase (ir) (EC 2.3.3.10), no gene assigned.
- 3-Oxooctanoyl-CoA + CoA => Acetyl-CoA + Hexanoyl-CoA (n-C6:0CoA) in the cytosol. 3-ketoacyl-CoA thiolase (EC 2.3.1.9), encoded by WP_091199505.1 or WP_091200101.1.
- 3-Oxodecanoyl-CoA + CoA => Acetyl-CoA + Octanoyl-CoA (n-C8:0CoA) in the cytosol. 3-ketoacyl-CoA thiolase (EC 2.3.1.9), encoded by WP_091199505.1 or WP_091200101.1.
- 3-Oxododecanoyl-CoA + CoA => Acetyl-CoA + Decanoyl-CoA (n-C10:0CoA) in the cytosol. 3-ketoacyl-CoA thiolase (EC 2.3.1.9), encoded by WP_091199505.1 or WP_091200101.1.
- 3-Oxotetradecanoyl-CoA + CoA => Acetyl-CoA + Dodecanoyl-CoA (n-C12:0CoA) in the cytosol. 3-ketoacyl-CoA thiolase (EC 2.3.1.9), encoded by WP_091199505.1 or WP_091200101.1.
- 3-Oxohexadecanoyl-CoA + CoA => Acetyl-CoA + Tetradecanoyl-CoA (n-C14:0CoA) in the cytosol. 3-ketoacyl-CoA thiolase (EC 2.3.1.9), encoded by WP_091199505.1 or WP_091200101.1.
- H+ + NADH + O2 => Hydrogen peroxide + NAD+ in the cytosol. NADH oxidase (EC 1.6.3.3), encoded by WP_091192887.1 and WP_091195060.1.
- H2O + 2-Oxopent-4-enoate => 4-Hydroxy-2-oxopentanoate in the cytosol. OP4ENH3 (EC 4.2.1.80), encoded by WP_091197150.1.
- 4-Hydroxy-2-oxopentanoate => Acetaldehyde + Pyruvate in the cytosol. HOPNTAL3 (EC 4.1.3.39), encoded by WP_091197153.1.
- 3-Phospho-D-glycerate <=> D-Glycerate 2-phosphate in the cytosol. Phosphoglycerate mutase (EC 5.4.2.12), encoded by WP_091197019.1.
- D-Glucose 6-phosphate + H2O => D-Glucose + Phosphate in the cytosol. PPGKr (EC 3.1.3.9), encoded by WP_091198509.1.
- H2O + Phosphonate => H2 + Phosphate in the periplasm. Phosphonate hydrogenase (periplasm), encoded by WP_091190094.1.